Aminoacyl-tRNA biosynthesis in Monosiga brevicollis MX1
Subsystem of Path2Models BMID000000140887, a genome-scale metabolic model of Monosiga brevicollis MX1. It holds 22 reactions and 32 genes.
The model assigns no subsystems; reactions are grouped by the KEGG pathway of their KEGG reaction, so a group may be only a fragment of its pathway. Arrows are two-way because the pipeline did not curate directions.

reaction | equation | compartment | EC | gene rule | PMID
MNXR55176_i: L-Cysteine:tRNA(Cys) ligase (AMP-forming) | H(+) + ATP + L-cysteine zwitterion + tRNA(Cys) <-> diphosphate(3-) + AMP + L-cysteinyl-tRNA(Cys) | intracellular | 6.1.1.16 | MONBRDRAFT_223 | -
MNXR48752_i: L-glutamate:tRNA(Glu) ligase (AMP-forming) | ATP + L-glutamate + tRNA(Glu) <-> diphosphate(3-) + AMP + L-glutamyl-tRNA(Glu) | intracellular | 6.1.1.17, 6.1.1.24 | MONBRDRAFT_17829 or MONBRDRAFT_31356 | -
MNXR59559_i: Glu-tRNA(Gln):L-glutamine amido-ligase(ADP-forming) | H2O + ATP + L-glutamine zwitterion + L-glutamyl-tRNA(Glu) <-> 2 H(+) + ADP + L-glutamate + Gln-tRNA(Gln) + phosphate | intracellular | 6.3.5.7 | MONBRDRAFT_25148 | -
MNXR36000_i: Asp-tRNA(Asn):L-glutamine amido-ligase (ADP-forming) | H2O + ATP + L-glutamine zwitterion + L-aspartyl-tRNA(Asn) <-> 2 H(+) + ADP + L-glutamate + Asn-tRNA(Asn) + phosphate | intracellular | 6.3.5.6 | MONBRDRAFT_25148 | -
MNXR48605_i: L-Asparagine:tRNA(Asn) ligase (AMP-forming) | H(+) + diphosphate(3-) + AMP + Asn-tRNA(Asn) <-> L-asparagine zwitterion + ATP + tRNA(Asn) | intracellular | 6.1.1.22 | MONBRDRAFT_27602 | -
MNXR48610_i: L-Isoleucine:tRNA(Ile) ligase (AMP-forming) | H(+) + diphosphate(3-) + AMP + L-isoleucyl-tRNA(Ile) <-> L-isoleucine zwitterion + ATP + tRNA(Ile) | intracellular | 6.1.1.5 | MONBRDRAFT_19043 | -
MNXR48609_i: L-Histidine:tRNA(His) ligase (AMP-forming) | H(+) + diphosphate(3-) + AMP + L-histidyl-tRNA(His) <-> L-histidine zwitterion + ATP + tRNA(His) | intracellular | 6.1.1.21 | MONBRDRAFT_37112 | -
MNXR48614_i: L-Phenylalanine:tRNA(Ala) ligase (AMP-forming) | H(+) + diphosphate(3-) + AMP + L-phenylalanyl-tRNA(Phe) <-> ATP + tRNA(Phe) + L-phenylalanine | intracellular | 6.1.1.20 | MONBRDRAFT_26444 or MONBRDRAFT_34276 or MONBRDRAFT_38184 | -
MNXR48603_i: L-Arginine:tRNA(Arg) ligase (AMP-forming) | 2 H(+) + diphosphate(3-) + AMP + Arg-tRNA(Arg) <-> ATP + L-argininium(1+) + tRNA(Arg) | intracellular | 6.1.1.19 | MONBRDRAFT_22954 or MONBRDRAFT_39368 | -
MNXR48608_i: glycine:tRNA(Gly) ligase (AMP-forming) | H(+) + diphosphate(3-) + AMP + glycyl-tRNA(Gly) <-> glycine + ATP + tRNA(Gly) | intracellular | 6.1.1.14 | MONBRDRAFT_37647 | -
MNXR55086_i: L-Aspartate:tRNA(Asp) ligase (AMP-forming) | ATP + L-aspartate(1-) + tRNA(Asp) <-> diphosphate(3-) + AMP + L-aspartyl-tRNA(Asn) | intracellular | 6.1.1.12, 6.1.1.23 | MONBRDRAFT_20001 or MONBRDRAFT_38870 | -
MNXR48615_i: L-Serine:tRNA(Ser) ligase (AMP-forming) | H(+) + diphosphate(3-) + AMP + L-seryl-tRNA(Ser) <-> ATP + L-serine + tRNA(Ser) | intracellular | 6.1.1.11 | MONBRDRAFT_33996 or MONBRDRAFT_37346 | -
MNXR60695_i: L-serine:tRNASec ligase (AMP-forming) | H(+) + ATP + L-serine + tRNA(Sec) <-> diphosphate(3-) + AMP + L-seryl-tRNA(Sec) | intracellular | 6.1.1.11 | MONBRDRAFT_33996 or MONBRDRAFT_37346 | -
MNXR48613_i: L-Methionine:tRNAMet ligase (AMP-forming) | H(+) + diphosphate(3-) + AMP + Met-tRNA(Met) <-> ATP + L-methionine zwitterion + tRNA(Met) | intracellular | 6.1.1.10 | MONBRDRAFT_15305 or MONBRDRAFT_25711 | -
MNXR50045_i: L-Valine:tRNAVal ligase (AMP-forming) | H(+) + diphosphate(3-) + AMP + L-valyl-tRNA(Val) <-> L-valine zwitterion + ATP + tRNA(Val) | intracellular | 6.1.1.9 | MONBRDRAFT_21048 or MONBRDRAFT_21619 or MONBRDRAFT_22237 | -
MNXR39686_i: L-Alanine:tRNA(Ala) ligase (AMP-forming) | H(+) + diphosphate(3-) + AMP + Ala-tRNA(Ala) <-> ATP + L-alanine zwitterion + tRNA(Ala) | intracellular | 6.1.1.7 | MONBRDRAFT_14194 | -
MNXR55679_i: L-Lysine:tRNALys ligase (AMP-forming) | H(+) + ATP + L-lysinium(1+) + MNXM95609 <-> diphosphate(3-) + AMP + L-lysyl-tRNA(Lys) | intracellular | 6.1.1.6 | MONBRDRAFT_14065 | -
MNXR48611_i: L-Leucine:tRNA(Leu) ligase (AMP-forming) | H(+) + diphosphate(3-) + AMP + Leu-tRNA(Leu) <-> L-leucine zwitterion + ATP + tRNA(Leu) | intracellular | 6.1.1.4 | MONBRDRAFT_20503 | -
MNXR48616_i: L-Threonine:tRNA(Thr) ligase (AMP-forming) | H(+) + diphosphate(3-) + AMP + L-threonyl-tRNA(Thr) <-> L-threonine zwitterion + ATP + tRNA(Thr) | intracellular | 6.1.1.3 | MONBRDRAFT_16073 or MONBRDRAFT_29593 | -
MNXR48617_i: L-Tryptophan -tRNA(Trp) ligase (AMP-forming) | H(+) + diphosphate(3-) + AMP + L-tryptophyl-tRNA(Trp) <-> ATP + tRNA(Trp) + L-tryptophan zwitterion | intracellular | 6.1.1.2 | MONBRDRAFT_25480 or MONBRDRAFT_32505 | -
MNXR39679_i: L-Tyrosine:tRNA(Tyr) ligase (AMP-forming) | H(+) + diphosphate(3-) + AMP + L-tyrosyl-tRNA(Tyr) <-> ATP + L-tyrosine zwitterion + tRNA(Tyr) | intracellular | 6.1.1.1 | MONBRDRAFT_14073 or MONBRDRAFT_21005 | -
MNXR39691_i: L-proline:tRNA(Pro) ligase (AMP-forming) | H(+) + diphosphate(3-) + AMP + L-prolyl-tRNA(Pro) <-> L-proline + ATP + tRNA(Pro) | intracellular | 6.1.1.15 | MONBRDRAFT_14603 or MONBRDRAFT_31356 | -